Isopentenyl diphosphate biosynthesis via mevalonate pathway in Labrus bergylta

Class: Isoprenoid biosynthesis. Proteins placed by automatic annotation (unreviewed entries).

Sub-pathway: isopentenyl diphosphate from (R)-mevalonate
Step 1 of 3: mevalonate kinase (EC 2.7.1.36). Genes: ENSLBEG00000011685.1 (A0A3Q3F7N2)
  (R)-mevalonate + ATP = (R)-5-phosphomevalonate + ADP + H(+) [RHEA:17065]
Step 2 of 3: phosphomevalonate kinase (EC 2.7.4.2). Genes: ENSLBEG00000010919.1 (A0A3Q3F2R7), ENSLBEG00000015120.1 (A0A3Q3FKU8), ENSLBEG00000020469.1 (A0A3Q3G1P8)
  (R)-5-phosphomevalonate + ATP = (R)-5-diphosphomevalonate + ADP [RHEA:16341]
